A KEGG organism pathway
Organism: Cedecea neteri SSMD04 (Prokaryotes > Bacteria > Enterobacteria > Cedecea)
The steps and any description are KEGG's general ones. This genome's genes are matched to them by orthology.

[Reactions]
D-Glucose 1-phosphate => dTDP-glucose. dTTP + D-Glucose 1-phosphate <=> Diphosphate + dTDP-glucose (R02328, EC 2.7.7.24). Catalysed by glucose-1-phosphate thymidylyltransferase: JT31_20460.
dTDP-glucose => dTDP-4-oxo-6-deoxy-D-glucose. dTDP-glucose <=> dTDP-4-oxo-6-deoxy-D-glucose + H2O (R06513, EC 4.2.1.46). Catalysed by dTDP-glucose 4,6-dehydratase: JT31_20450.

[Compounds on the reference map, across all species]
D-Glucose 1-phosphate; dTDP-glucose; dTDP-4-amino-4,6-dideoxy-D-glucose; Acarbose; dTDP-4-oxo-6-deoxy-D-glucose; Validamycin A; 2-epi-5-epi-Valiolone; 2-epi-5-epi-Valiolone 7-phosphate; 5-epi-Valiolone 7-phosphate; 5-epi-Valiolone; 2-Keto-5-epi-valiolone; Valienone; Valienone 7-phosphate; Salbostatin; Cetoniacytone A; Validoxylamine A; alpha-D-Sedoheptulopyranose 7-phosphate; Acarbose 7IV-phosphate; 5-epi-Valiolol 7-phosphate; 1-epi-Valienol 7-phosphate; 1,7-Diphospho-1-epi-valienol; NDP-1-epi-valienol 7-phosphate; dTDP-acarviose-7-phosphate; 1-epi-Valienol 1-phosphate; NDP-1-epi-valienol; Salbostatin 6'-phosphate; Validamine 7-phosphate; Validone 7-phosphate; Validoxylamine A 7'-phosphate; 2-Amino-5-epi-valiolone; 2-Aminovalienone; Cetoniacytone B; Validamycin B; Valienol 1-phosphate; GDP-valienol; Valienol 7-phosphate

Name of this pathway: Acarbose and validamycin biosynthesis - Cedecea neteri SSMD04
KEGG pathway cnt00525
Class: Metabolism > Biosynthesis of other secondary metabolites

[Related pathways]
Pentose phosphate pathway; Amino sugar and nucleotide sugar metabolism
